One subsystem of EMBL GEMs Thauera humireducens SgZ 1, a genome-scale metabolic model of Thauera humireducens SgZ 1: 3 reactions and 4 genes.
The model file names no subsystems; reactions are grouped by the subsystem or pathway that their identifiers have in BiGG, VMH, KEGG or MetaCyc, so a group may be only a fragment of its pathway.

reaction | equation | compartment | EC | gene rule | PMID
Carboxyspermidine dehydrogenase | L-Aspartate 4-semialdehyde + H+ + NADPH + Putrescine => H2O + NADP+ + Carboxyspermidine | cytosol | 1.5.1.43 | WP_048709036.1 | -
Carboxynorspermidine decarboxylase | H+ + Carboxyspermidine => CO2 + Spermidine | cytosol | 4.1.1.96 | WP_048709037.1 | -
Ornithine transacetylase | N2-Acetyl-L-ornithine + L-Glutamate <=> N-Acetyl-L-glutamate + Ornithine | cytosol | 2.3.1.35 | WP_048702770.1 or WP_048708395.1 | -

Subsystem: Amino Acid Metabolism